9940 (GEMsforTrophicLevels): Estrogen metabolism
Organism: Ovis aries
66 reactions and 60 genes.

- 2 H+ + O2 + testosterone => 19-hydroxytestosterone + H2O in the cytosol. Unspecific Monooxygenase (EC 1.14.14.1), encoded by ENSOARG00020000379 or ENSOARG00020000491 or ENSOARG00020000579 or ENSOARG00020000596 or ENSOARG00020000601 or ENSOARG00020000633 or ENSOARG00020001284 or ENSOARG00020002290 or ENSOARG00020003149 or CYP2E1 or ENSOARG00020011179 or ENSOARG00020011411 or ENSOARG00020016268 or ENSOARG00020016415 or ENSOARG00020018539 or ENSOARG00020021224 or ENSOARG00020021338 or ENSOARG00020021603 or ENSOARG00020023337 or ENSOARG00020023663 or ENSOARG00020023790 or CYP1A1 or ENSOARG00020025587 or CYP19 or ENSOARG00020025789.
- 19-hydroxytestosterone + 2 H+ + O2 => 19-oxo-testosterone + 2 H2O in the cytosol. HMR_2030 (EC 1.14.14.1), encoded by ENSOARG00020000379 or ENSOARG00020000491 or ENSOARG00020000579 or ENSOARG00020000596 or ENSOARG00020000601 or ENSOARG00020000633 or ENSOARG00020001284 or ENSOARG00020002290 or ENSOARG00020003149 or CYP2E1 or ENSOARG00020011179 or ENSOARG00020011411 or ENSOARG00020016268 or ENSOARG00020016415 or ENSOARG00020018539 or ENSOARG00020021224 or ENSOARG00020021338 or ENSOARG00020021603 or ENSOARG00020023337 or ENSOARG00020023663 or ENSOARG00020023790 or CYP1A1 or ENSOARG00020025587 or CYP19 or ENSOARG00020025789.
- 19-oxo-testosterone + NADPH + O2 => estradiol-17beta + formate + H2O + NADP+ in the cytosol. HMR_2031 (EC 1.14.14.1), encoded by ENSOARG00020000379 or ENSOARG00020000491 or ENSOARG00020000579 or ENSOARG00020000596 or ENSOARG00020000601 or ENSOARG00020000633 or ENSOARG00020001284 or ENSOARG00020002290 or ENSOARG00020003149 or CYP2E1 or ENSOARG00020011179 or ENSOARG00020011411 or ENSOARG00020016268 or ENSOARG00020016415 or ENSOARG00020018539 or ENSOARG00020021224 or ENSOARG00020021338 or ENSOARG00020021603 or ENSOARG00020023337 or ENSOARG00020023663 or ENSOARG00020023790 or CYP1A1 or ENSOARG00020025587 or CYP19 or ENSOARG00020025789.
- estradiol-17beta + H+ + NADPH + O2 => 2-hydroxyestradiol-17beta + H2O + NADP+ in the cytosol. HMR_2042 (EC 1.14.14.1), encoded by ENSOARG00020000379 or ENSOARG00020000491 or ENSOARG00020000579 or ENSOARG00020000596 or ENSOARG00020000601 or ENSOARG00020000633 or ENSOARG00020001284 or ENSOARG00020002290 or ENSOARG00020003149 or CYP2E1 or ENSOARG00020011179 or ENSOARG00020011411 or ENSOARG00020016268 or ENSOARG00020016415 or ENSOARG00020018539 or ENSOARG00020021224 or ENSOARG00020021338 or ENSOARG00020021603 or ENSOARG00020023337 or ENSOARG00020023663 or ENSOARG00020023790 or CYP1A1 or ENSOARG00020025587 or CYP19 or ENSOARG00020025789. PMID 9380738.
- 2-hydroxy-3-methoxy-17beta-estradiol + H+ + SAH <=> 2-hydroxyestradiol-17beta + SAM in the cytosol. HMR_2044 (EC 2.1.1.6), encoded by COMT or LRRC51 or TOMT. PMID 9380738, 11559542.
- 2-hydroxyestradiol-17beta + SAM <=> 2-methoxyestradiol-17beta + H+ + SAH in the cytosol. HMR_2045 (EC 2.1.1.6), encoded by COMT or LRRC51 or TOMT. PMID 11559542.
- 17beta-estradiol-2,3-semiquinone + 2 H2O <=> 2-hydroxyestradiol-17beta + H+ + H2O2 in the cytosol. HMR_2099 (EC 1.11.1.7, 1.11.1.8, 1.11.2.2), encoded by PRDX6 or MPO or LPO.
- estradiol-17beta + H+ + NADPH + O2 => 4-hydroxy-17beta-estradiol + H2O + NADP+ in the cytosol. HMR_2046 (EC 1.14.13.67), encoded by ENSOARG00020021224 or ENSOARG00020021338 or ENSOARG00020021603. PMID 1449532, 9380738.
- 4-hydroxy-17beta-estradiol + SAM <=> 4-methoxy-17beta-estradiol + H+ + SAH in the cytosol. HMR_2048 (EC 2.1.1.6), encoded by COMT or LRRC51 or TOMT. PMID 9380738, 11559542.
- 17beta-estradiol-3,4-semiquinone + 2 H2O <=> 4-hydroxy-17beta-estradiol + H2O2 in the cytosol. Peroxidase (EC 1.11.1.7, 1.11.1.8, 1.11.2.2), encoded by PRDX6 or MPO or LPO.
- 4-androstene-3,17-dione + 2 H+ + O2 => 19-hydroxyandrostenedione + H2O in the cytosol. HMR_2032 (EC 1.14.14.1), encoded by ENSOARG00020000379 or ENSOARG00020000491 or ENSOARG00020000579 or ENSOARG00020000596 or ENSOARG00020000601 or ENSOARG00020000633 or ENSOARG00020001284 or ENSOARG00020002290 or ENSOARG00020003149 or CYP2E1 or ENSOARG00020011179 or ENSOARG00020011411 or ENSOARG00020016268 or ENSOARG00020016415 or ENSOARG00020018539 or ENSOARG00020021224 or ENSOARG00020021338 or ENSOARG00020021603 or ENSOARG00020023337 or ENSOARG00020023663 or ENSOARG00020023790 or CYP1A1 or ENSOARG00020025587 or CYP19 or ENSOARG00020025789.
- 19-hydroxyandrostenedione + 2 H+ + O2 => 19-oxoandrostenedione + 2 H2O in the cytosol. HMR_2033 (EC 1.14.14.1), encoded by ENSOARG00020000379 or ENSOARG00020000491 or ENSOARG00020000579 or ENSOARG00020000596 or ENSOARG00020000601 or ENSOARG00020000633 or ENSOARG00020001284 or ENSOARG00020002290 or ENSOARG00020003149 or CYP2E1 or ENSOARG00020011179 or ENSOARG00020011411 or ENSOARG00020016268 or ENSOARG00020016415 or ENSOARG00020018539 or ENSOARG00020021224 or ENSOARG00020021338 or ENSOARG00020021603 or ENSOARG00020023337 or ENSOARG00020023663 or ENSOARG00020023790 or CYP1A1 or ENSOARG00020025587 or CYP19 or ENSOARG00020025789.
- 19-oxoandrostenedione + NADPH + O2 => estrone + formate + H2O + NADP+ in the cytosol. HMR_2034 (EC 1.14.14.1), encoded by ENSOARG00020000379 or ENSOARG00020000491 or ENSOARG00020000579 or ENSOARG00020000596 or ENSOARG00020000601 or ENSOARG00020000633 or ENSOARG00020001284 or ENSOARG00020002290 or ENSOARG00020003149 or CYP2E1 or ENSOARG00020011179 or ENSOARG00020011411 or ENSOARG00020016268 or ENSOARG00020016415 or ENSOARG00020018539 or ENSOARG00020021224 or ENSOARG00020021338 or ENSOARG00020021603 or ENSOARG00020023337 or ENSOARG00020023663 or ENSOARG00020023790 or CYP1A1 or ENSOARG00020025587 or CYP19 or ENSOARG00020025789.
- estrone + H+ + NADPH => estradiol-17beta + NADP+ in the cytosol. HMR_2036 (EC 1.1.1.62), encoded by HSD17B7 or ENSOARG00020002217 or ENSOARG00020002250 or ENSOARG00020002262 or HSD17B2 or ENSOARG00020012075 or HSD17B8 or HSD17B12 or ENSOARG00020023741. PMID 19027824.
- estrone + PAPS => estrone 3-sulfate + H+ + PAP in the cytosol. HMR_2037 (EC 2.8.2.4), encoded by ENSOARG00020001244 or ENSOARG00020006121.
- estrone 3-sulfate + H2O => estrone + H+ + sulfate in the cytosol. HMR_2038 (EC 3.1.6.1, 3.1.6.2), encoded by ENSOARG00020022693.
- estrone + H+ + NADPH + O2 => 4-hydroxyestrone + H2O + NADP+ in the cytosol. HMR_2049 (EC 1.14.13.67), encoded by ENSOARG00020021224 or ENSOARG00020021338 or ENSOARG00020021603. PMID 9380738, 1449532.
- 4-hydroxyestrone + SAM <=> 4-methoxyestrone + H+ + SAH in the cytosol. HMR_2052 (EC 2.1.1.6), encoded by COMT or LRRC51 or TOMT. PMID 9380738, 11559542.
- 4-hydroxyestrone + H+ + H2O2 <=> estrone-3,4-semiquinone + 2 H2O in the cytosol. HMR_2076 (EC 1.11.1.7, 1.11.1.8, 1.11.2.2), encoded by PRDX6 or MPO or LPO.
- estrone-3,4-semiquinone + O2 => estrone-3,4-quinone + H+ + O2- in the cytosol. HMR_2079, no gene assigned. PMID 9380738.
- 4-hydroxyestrone-2-S-glutathione <=> estrone-3,4-quinone + GSH in the cytosol. HMR_2083 (EC 2.5.1.18), encoded by GSTK1 or MGST3 or ENSOARG00020002129 or GSTZ1 or ENSOARG00020007664 or ENSOARG00020007854 or ENSOARG00020007931 or ENSOARG00020008069 or ENSOARG00020008285 or ENSOARG00020008341 or ENSOARG00020010304 or ENSOARG00020010357 or ENSOARG00020010406 or MGST2 or ENSOARG00020019739 or HPGDS or ENSOARG00020021007. PMID 9380738, 12119004.
- 2-hydroxyestrone-1-S-glutathione <=> estrone-2,3-quinone + GSH in the cytosol. HMR_2068 (EC 2.5.1.18), encoded by GSTK1 or MGST3 or ENSOARG00020002129 or GSTZ1 or ENSOARG00020007664 or ENSOARG00020007854 or ENSOARG00020007931 or ENSOARG00020008069 or ENSOARG00020008285 or ENSOARG00020008341 or ENSOARG00020010304 or ENSOARG00020010357 or ENSOARG00020010406 or MGST2 or ENSOARG00020019739 or HPGDS or ENSOARG00020021007. PMID 9380738, 12119004.
- 2-hydroxyestrone-4-S-glutathione <=> estrone-2,3-quinone + GSH in the cytosol. HMR_2072 (EC 2.5.1.18), encoded by GSTK1 or MGST3 or ENSOARG00020002129 or GSTZ1 or ENSOARG00020007664 or ENSOARG00020007854 or ENSOARG00020007931 or ENSOARG00020008069 or ENSOARG00020008285 or ENSOARG00020008341 or ENSOARG00020010304 or ENSOARG00020010357 or ENSOARG00020010406 or MGST2 or ENSOARG00020019739 or HPGDS or ENSOARG00020021007. PMID 9380738.
- 17beta-estradiol-3,4-quinone + GSH <=> 4-hydroxy-17beta-estradiol-2-S-glutathione in the cytosol. HMR_2095 (EC 2.5.1.18), encoded by GSTK1 or MGST3 or ENSOARG00020002129 or GSTZ1 or ENSOARG00020007664 or ENSOARG00020007854 or ENSOARG00020007931 or ENSOARG00020008069 or ENSOARG00020008285 or ENSOARG00020008341 or ENSOARG00020010304 or ENSOARG00020010357 or ENSOARG00020010406 or MGST2 or ENSOARG00020019739 or HPGDS or ENSOARG00020021007. PMID 12119004, 9380738.
- 17beta-estradiol-2,3-quinone + GSH <=> 2-hydroxy-17beta-estradiol-4-S-glutathione in the cytosol. HMR_2106 (EC 2.5.1.18), encoded by GSTK1 or MGST3 or ENSOARG00020002129 or GSTZ1 or ENSOARG00020007664 or ENSOARG00020007854 or ENSOARG00020007931 or ENSOARG00020008069 or ENSOARG00020008285 or ENSOARG00020008341 or ENSOARG00020010304 or ENSOARG00020010357 or ENSOARG00020010406 or MGST2 or ENSOARG00020019739 or HPGDS or ENSOARG00020021007. PMID 9705753.
- 17beta-estradiol-2,3-quinone + GSH <=> 2-hydroxy-17beta-estradiol-1-S-glutathione in the cytosol. HMR_2110 (EC 2.5.1.18), encoded by GSTK1 or MGST3 or ENSOARG00020002129 or GSTZ1 or ENSOARG00020007664 or ENSOARG00020007854 or ENSOARG00020007931 or ENSOARG00020008069 or ENSOARG00020008285 or ENSOARG00020008341 or ENSOARG00020010304 or ENSOARG00020010357 or ENSOARG00020010406 or MGST2 or ENSOARG00020019739 or HPGDS or ENSOARG00020021007. PMID 9380738.
- estrone + H+ + NADPH + O2 => 16alpha-hydroxyestrone + H2O + NADP+ in the cytosol. HMR_2053 (EC 1.14.14.1), encoded by ENSOARG00020000379 or ENSOARG00020000491 or ENSOARG00020000579 or ENSOARG00020000596 or ENSOARG00020000601 or ENSOARG00020000633 or ENSOARG00020001284 or ENSOARG00020002290 or ENSOARG00020003149 or CYP2E1 or ENSOARG00020011179 or ENSOARG00020011411 or ENSOARG00020016268 or ENSOARG00020016415 or ENSOARG00020018539 or ENSOARG00020021224 or ENSOARG00020021338 or ENSOARG00020021603 or ENSOARG00020023337 or ENSOARG00020023663 or ENSOARG00020023790 or CYP1A1 or ENSOARG00020025587 or CYP19 or ENSOARG00020025789. PMID 12038704, 10337002.
- estrone + H+ + NADPH + O2 => 2-hydroxyestrone + H2O + NADP+ in the cytosol. HMR_2055 (EC 1.14.13.67), encoded by ENSOARG00020021224 or ENSOARG00020021338 or ENSOARG00020021603. PMID 9380738, 1449532.
- 2-hydroxyestrone + SAM <=> 2-methoxyestrone + H+ + SAH in the cytosol. HMR_2058 (EC 2.1.1.6), encoded by COMT or LRRC51 or TOMT. PMID 11559542, 9380738.
- 2-hydroxy-3-methoxyestrone + H+ + SAH <=> 2-hydroxyestrone + SAM in the cytosol. HMR_2060 (EC 2.1.1.6), encoded by COMT or LRRC51 or TOMT. PMID 9380738, 11559542.
- 2-hydroxyestrone + H+ + H2O2 <=> estrone-2,3-semiquinone + 2 H2O in the cytosol. HMR_2061 (EC 1.11.1.7, 1.11.1.8, 1.11.2.2), encoded by PRDX6 or MPO or LPO.
- estrone-2,3-semiquinone + O2 => estrone-2,3-quinone + H+ + O2- in the cytosol. HMR_2064, no gene assigned. PMID 9380738.
- estradiol-17beta + H+ + NADPH + O2 => 2-hydroxyestradiol-17beta + H2O + NADP+ in the endoplasmic reticulum. HMR_2043 (EC 1.14.14.1), encoded by ENSOARG00020000379 or ENSOARG00020000491 or ENSOARG00020000579 or ENSOARG00020000596 or ENSOARG00020000601 or ENSOARG00020000633 or ENSOARG00020001284 or ENSOARG00020002290 or ENSOARG00020003149 or CYP2E1 or ENSOARG00020011179 or ENSOARG00020011411 or ENSOARG00020016268 or ENSOARG00020016415 or ENSOARG00020018539 or ENSOARG00020021224 or ENSOARG00020021338 or ENSOARG00020021603 or ENSOARG00020023337 or ENSOARG00020023663 or ENSOARG00020023790 or CYP1A1 or ENSOARG00020025587 or CYP19 or ENSOARG00020025789. PMID 9380738.
- estradiol-17beta + H+ + NADPH + O2 => 4-hydroxy-17beta-estradiol + H2O + NADP+ in the endoplasmic reticulum. HMR_2047 (EC 1.14.13.67), encoded by ENSOARG00020021224 or ENSOARG00020021338 or ENSOARG00020021603. PMID 1449532, 9380738.
- estrone + H+ + NADPH + O2 => 4-hydroxyestrone + H2O + NADP+ in the lysosome. HMR_2050 (EC 1.14.13.67), encoded by ENSOARG00020021224 or ENSOARG00020021338 or ENSOARG00020021603. PMID 9380738, 1449532.
- 4-hydroxyestrone + H+ + H2O2 <=> estrone-3,4-semiquinone + 2 H2O in the lysosome. HMR_2077 (EC 1.11.1.7, 1.11.1.8, 1.11.2.2), encoded by PRDX6 or MPO or LPO.
- estrone + H+ + NADPH + O2 => 4-hydroxyestrone + H2O + NADP+ in the endoplasmic reticulum. HMR_2051 (EC 1.14.13.67), encoded by ENSOARG00020021224 or ENSOARG00020021338 or ENSOARG00020021603. PMID 9380738, 1449532.
- 4-hydroxyestrone + H+ + H2O2 <=> estrone-3,4-semiquinone + 2 H2O in the endoplasmic reticulum. HMR_2078 (EC 1.11.1.7, 1.11.1.8, 1.11.2.2), encoded by PRDX6 or MPO or LPO.
- estrone + H+ + NADPH + O2 => 16alpha-hydroxyestrone + H2O + NADP+ in the endoplasmic reticulum. HMR_2054 (EC 1.14.14.1), encoded by ENSOARG00020000379 or ENSOARG00020000491 or ENSOARG00020000579 or ENSOARG00020000596 or ENSOARG00020000601 or ENSOARG00020000633 or ENSOARG00020001284 or ENSOARG00020002290 or ENSOARG00020003149 or CYP2E1 or ENSOARG00020011179 or ENSOARG00020011411 or ENSOARG00020016268 or ENSOARG00020016415 or ENSOARG00020018539 or ENSOARG00020021224 or ENSOARG00020021338 or ENSOARG00020021603 or ENSOARG00020023337 or ENSOARG00020023663 or ENSOARG00020023790 or CYP1A1 or ENSOARG00020025587 or CYP19 or ENSOARG00020025789. PMID 12038704, 10337002.
- estrone + H+ + NADPH + O2 => 2-hydroxyestrone + H2O + NADP+ in the lysosome. HMR_2056 (EC 1.14.13.67), encoded by ENSOARG00020021224 or ENSOARG00020021338 or ENSOARG00020021603. PMID 9380738, 1449532.
- 2-hydroxyestrone + H+ + H2O2 <=> estrone-2,3-semiquinone + 2 H2O in the lysosome. HMR_2062 (EC 1.11.1.7, 1.11.1.8, 1.11.2.2), encoded by PRDX6 or MPO or LPO.
- estrone + H+ + NADPH + O2 => 2-hydroxyestrone + H2O + NADP+ in the endoplasmic reticulum. HMR_2057 (EC 1.14.13.67), encoded by ENSOARG00020021224 or ENSOARG00020021338 or ENSOARG00020021603. PMID 9380738, 1449532.
- 2-hydroxyestrone + SAM <=> 2-methoxyestrone + H+ + SAH in the endoplasmic reticulum. HMR_2059 (EC 2.1.1.6), encoded by COMT or LRRC51 or TOMT. PMID 11559542, 9380738.
- 2-hydroxyestrone + H+ + H2O2 <=> estrone-2,3-semiquinone + 2 H2O in the endoplasmic reticulum. HMR_2063 (EC 1.11.1.7, 1.11.1.8, 1.11.2.2), encoded by PRDX6 or MPO or LPO.
- 2-hydroxyestrone-1-S-glutathione <=> estrone-2,3-quinone + GSH in the mitochondria. HMR_2069 (EC 2.5.1.18), encoded by GSTK1 or MGST3 or ENSOARG00020002129 or GSTZ1 or ENSOARG00020007664 or ENSOARG00020007854 or ENSOARG00020007931 or ENSOARG00020008069 or ENSOARG00020008285 or ENSOARG00020008341 or ENSOARG00020010304 or ENSOARG00020010357 or ENSOARG00020010406 or MGST2 or ENSOARG00020019739 or HPGDS or ENSOARG00020021007. PMID 9380738, 12119004.
- 2-hydroxyestrone-4-S-glutathione <=> estrone-2,3-quinone + GSH in the mitochondria. HMR_2073 (EC 2.5.1.18), encoded by GSTK1 or MGST3 or ENSOARG00020002129 or GSTZ1 or ENSOARG00020007664 or ENSOARG00020007854 or ENSOARG00020007931 or ENSOARG00020008069 or ENSOARG00020008285 or ENSOARG00020008341 or ENSOARG00020010304 or ENSOARG00020010357 or ENSOARG00020010406 or MGST2 or ENSOARG00020019739 or HPGDS or ENSOARG00020021007. PMID 9380738.
- 4-hydroxyestrone-2-S-glutathione <=> estrone-3,4-quinone + GSH in the mitochondria. HMR_2084 (EC 2.5.1.18), encoded by GSTK1 or MGST3 or ENSOARG00020002129 or GSTZ1 or ENSOARG00020007664 or ENSOARG00020007854 or ENSOARG00020007931 or ENSOARG00020008069 or ENSOARG00020008285 or ENSOARG00020008341 or ENSOARG00020010304 or ENSOARG00020010357 or ENSOARG00020010406 or MGST2 or ENSOARG00020019739 or HPGDS or ENSOARG00020021007. PMID 9380738, 12119004.
- 17beta-estradiol-3,4-quinone + GSH <=> 4-hydroxy-17beta-estradiol-2-S-glutathione in the mitochondria. HMR_2096 (EC 2.5.1.18), encoded by GSTK1 or MGST3 or ENSOARG00020002129 or GSTZ1 or ENSOARG00020007664 or ENSOARG00020007854 or ENSOARG00020007931 or ENSOARG00020008069 or ENSOARG00020008285 or ENSOARG00020008341 or ENSOARG00020010304 or ENSOARG00020010357 or ENSOARG00020010406 or MGST2 or ENSOARG00020019739 or HPGDS or ENSOARG00020021007. PMID 12119004, 9380738.
- 17beta-estradiol-2,3-quinone + GSH <=> 2-hydroxy-17beta-estradiol-4-S-glutathione in the mitochondria. HMR_2107 (EC 2.5.1.18), encoded by GSTK1 or MGST3 or ENSOARG00020002129 or GSTZ1 or ENSOARG00020007664 or ENSOARG00020007854 or ENSOARG00020007931 or ENSOARG00020008069 or ENSOARG00020008285 or ENSOARG00020008341 or ENSOARG00020010304 or ENSOARG00020010357 or ENSOARG00020010406 or MGST2 or ENSOARG00020019739 or HPGDS or ENSOARG00020021007. PMID 9705753.
- 17beta-estradiol-2,3-quinone + GSH <=> 2-hydroxy-17beta-estradiol-1-S-glutathione in the mitochondria. HMR_2111 (EC 2.5.1.18), encoded by GSTK1 or MGST3 or ENSOARG00020002129 or GSTZ1 or ENSOARG00020007664 or ENSOARG00020007854 or ENSOARG00020007931 or ENSOARG00020008069 or ENSOARG00020008285 or ENSOARG00020008341 or ENSOARG00020010304 or ENSOARG00020010357 or ENSOARG00020010406 or MGST2 or ENSOARG00020019739 or HPGDS or ENSOARG00020021007. PMID 9380738.
- 2-hydroxyestrone-1-S-glutathione <=> estrone-2,3-quinone + GSH in the endoplasmic reticulum. HMR_2070 (EC 2.5.1.18), encoded by GSTK1 or MGST3 or ENSOARG00020002129 or GSTZ1 or ENSOARG00020007664 or ENSOARG00020007854 or ENSOARG00020007931 or ENSOARG00020008069 or ENSOARG00020008285 or ENSOARG00020008341 or ENSOARG00020010304 or ENSOARG00020010357 or ENSOARG00020010406 or MGST2 or ENSOARG00020019739 or HPGDS or ENSOARG00020021007. PMID 9380738, 12119004.
- 2-hydroxyestrone-4-S-glutathione <=> estrone-2,3-quinone + GSH in the endoplasmic reticulum. HMR_2074 (EC 2.5.1.18), encoded by GSTK1 or MGST3 or ENSOARG00020002129 or GSTZ1 or ENSOARG00020007664 or ENSOARG00020007854 or ENSOARG00020007931 or ENSOARG00020008069 or ENSOARG00020008285 or ENSOARG00020008341 or ENSOARG00020010304 or ENSOARG00020010357 or ENSOARG00020010406 or MGST2 or ENSOARG00020019739 or HPGDS or ENSOARG00020021007. PMID 9380738.
- 4-hydroxyestrone-2-S-glutathione <=> estrone-3,4-quinone + GSH in the endoplasmic reticulum. HMR_2085 (EC 2.5.1.18), encoded by GSTK1 or MGST3 or ENSOARG00020002129 or GSTZ1 or ENSOARG00020007664 or ENSOARG00020007854 or ENSOARG00020007931 or ENSOARG00020008069 or ENSOARG00020008285 or ENSOARG00020008341 or ENSOARG00020010304 or ENSOARG00020010357 or ENSOARG00020010406 or MGST2 or ENSOARG00020019739 or HPGDS or ENSOARG00020021007. PMID 9380738, 12119004.
- 17beta-estradiol-3,4-quinone + GSH <=> 4-hydroxy-17beta-estradiol-2-S-glutathione in the endoplasmic reticulum. HMR_2097 (EC 2.5.1.18), encoded by GSTK1 or MGST3 or ENSOARG00020002129 or GSTZ1 or ENSOARG00020007664 or ENSOARG00020007854 or ENSOARG00020007931 or ENSOARG00020008069 or ENSOARG00020008285 or ENSOARG00020008341 or ENSOARG00020010304 or ENSOARG00020010357 or ENSOARG00020010406 or MGST2 or ENSOARG00020019739 or HPGDS or ENSOARG00020021007. PMID 12119004, 9380738.
- 17beta-estradiol-2,3-quinone + GSH <=> 2-hydroxy-17beta-estradiol-4-S-glutathione in the endoplasmic reticulum. HMR_2108 (EC 2.5.1.18), encoded by GSTK1 or MGST3 or ENSOARG00020002129 or GSTZ1 or ENSOARG00020007664 or ENSOARG00020007854 or ENSOARG00020007931 or ENSOARG00020008069 or ENSOARG00020008285 or ENSOARG00020008341 or ENSOARG00020010304 or ENSOARG00020010357 or ENSOARG00020010406 or MGST2 or ENSOARG00020019739 or HPGDS or ENSOARG00020021007. PMID 9705753.
- 17beta-estradiol-2,3-quinone + GSH <=> 2-hydroxy-17beta-estradiol-1-S-glutathione in the endoplasmic reticulum. HMR_2112 (EC 2.5.1.18), encoded by GSTK1 or MGST3 or ENSOARG00020002129 or GSTZ1 or ENSOARG00020007664 or ENSOARG00020007854 or ENSOARG00020007931 or ENSOARG00020008069 or ENSOARG00020008285 or ENSOARG00020008341 or ENSOARG00020010304 or ENSOARG00020010357 or ENSOARG00020010406 or MGST2 or ENSOARG00020019739 or HPGDS or ENSOARG00020021007. PMID 9380738.
- 2-hydroxyestrone-1-S-glutathione <=> estrone-2,3-quinone + GSH in the peroxisome. HMR_2071 (EC 2.5.1.18), encoded by GSTK1 or MGST3 or ENSOARG00020002129 or GSTZ1 or ENSOARG00020007664 or ENSOARG00020007854 or ENSOARG00020007931 or ENSOARG00020008069 or ENSOARG00020008285 or ENSOARG00020008341 or ENSOARG00020010304 or ENSOARG00020010357 or ENSOARG00020010406 or MGST2 or ENSOARG00020019739 or HPGDS or ENSOARG00020021007. PMID 9380738, 12119004.
- 2-hydroxyestrone-4-S-glutathione <=> estrone-2,3-quinone + GSH in the peroxisome. HMR_2075 (EC 2.5.1.18), encoded by GSTK1 or MGST3 or ENSOARG00020002129 or GSTZ1 or ENSOARG00020007664 or ENSOARG00020007854 or ENSOARG00020007931 or ENSOARG00020008069 or ENSOARG00020008285 or ENSOARG00020008341 or ENSOARG00020010304 or ENSOARG00020010357 or ENSOARG00020010406 or MGST2 or ENSOARG00020019739 or HPGDS or ENSOARG00020021007. PMID 9380738.
- 4-hydroxyestrone-2-S-glutathione <=> estrone-3,4-quinone + GSH in the peroxisome. HMR_2086 (EC 2.5.1.18), encoded by GSTK1 or MGST3 or ENSOARG00020002129 or GSTZ1 or ENSOARG00020007664 or ENSOARG00020007854 or ENSOARG00020007931 or ENSOARG00020008069 or ENSOARG00020008285 or ENSOARG00020008341 or ENSOARG00020010304 or ENSOARG00020010357 or ENSOARG00020010406 or MGST2 or ENSOARG00020019739 or HPGDS or ENSOARG00020021007. PMID 9380738, 12119004.
- 17beta-estradiol-3,4-quinone + GSH <=> 4-hydroxy-17beta-estradiol-2-S-glutathione in the peroxisome. HMR_2098 (EC 2.5.1.18), encoded by GSTK1 or MGST3 or ENSOARG00020002129 or GSTZ1 or ENSOARG00020007664 or ENSOARG00020007854 or ENSOARG00020007931 or ENSOARG00020008069 or ENSOARG00020008285 or ENSOARG00020008341 or ENSOARG00020010304 or ENSOARG00020010357 or ENSOARG00020010406 or MGST2 or ENSOARG00020019739 or HPGDS or ENSOARG00020021007. PMID 12119004, 9380738.
- 17beta-estradiol-2,3-quinone + GSH <=> 2-hydroxy-17beta-estradiol-4-S-glutathione in the peroxisome. HMR_2109 (EC 2.5.1.18), encoded by GSTK1 or MGST3 or ENSOARG00020002129 or GSTZ1 or ENSOARG00020007664 or ENSOARG00020007854 or ENSOARG00020007931 or ENSOARG00020008069 or ENSOARG00020008285 or ENSOARG00020008341 or ENSOARG00020010304 or ENSOARG00020010357 or ENSOARG00020010406 or MGST2 or ENSOARG00020019739 or HPGDS or ENSOARG00020021007. PMID 9705753.
- 17beta-estradiol-2,3-quinone + GSH <=> 2-hydroxy-17beta-estradiol-1-S-glutathione in the peroxisome. HMR_2113 (EC 2.5.1.18), encoded by GSTK1 or MGST3 or ENSOARG00020002129 or GSTZ1 or ENSOARG00020007664 or ENSOARG00020007854 or ENSOARG00020007931 or ENSOARG00020008069 or ENSOARG00020008285 or ENSOARG00020008341 or ENSOARG00020010304 or ENSOARG00020010357 or ENSOARG00020010406 or MGST2 or ENSOARG00020019739 or HPGDS or ENSOARG00020021007. PMID 9380738.
- 17beta-estradiol-3,4-semiquinone + 2 H2O <=> 4-hydroxy-17beta-estradiol + H2O2 in the lysosome. Peroxidase (EC 1.11.1.7, 1.11.1.8, 1.11.2.2), encoded by PRDX6 or MPO or LPO.
- 17beta-estradiol-3,4-semiquinone + O2 => 17beta-estradiol-3,4-quinone + O2- in the cytosol. HMR_2091, no gene assigned. PMID 9380738.
- 17beta-estradiol-2,3-semiquinone + 2 H2O <=> 2-hydroxyestradiol-17beta + H+ + H2O2 in the lysosome. HMR_2100 (EC 1.11.1.7, 1.11.1.8, 1.11.2.2), encoded by PRDX6 or MPO or LPO.
- 17beta-estradiol-2,3-semiquinone + O2 => 17beta-estradiol-2,3-quinone + H+ + O2- in the cytosol. HMR_2102, no gene assigned. PMID 9380738.

Genes: ENSOARG00020000379, ENSOARG00020000491, ENSOARG00020000579, ENSOARG00020000596, ENSOARG00020000601, ENSOARG00020000633, ENSOARG00020001284, ENSOARG00020002290, ENSOARG00020003149, CYP2E1, ENSOARG00020011179, ENSOARG00020011411, ENSOARG00020016268, ENSOARG00020016415, ENSOARG00020018539, ENSOARG00020021224, ENSOARG00020021338, ENSOARG00020021603, ENSOARG00020023337, ENSOARG00020023663, ENSOARG00020023790, CYP1A1, ENSOARG00020025587, CYP19, ENSOARG00020025789, HSD17B7, ENSOARG00020002217, ENSOARG00020002250, ENSOARG00020002262, HSD17B2, ENSOARG00020012075, HSD17B8, HSD17B12, ENSOARG00020023741, ENSOARG00020001244, ENSOARG00020006121, ENSOARG00020022693, COMT, LRRC51, TOMT, PRDX6, MPO, LPO, GSTK1, MGST3, ENSOARG00020002129, GSTZ1, ENSOARG00020007664, ENSOARG00020007854, ENSOARG00020007931, ENSOARG00020008069, ENSOARG00020008285, ENSOARG00020008341, ENSOARG00020010304, ENSOARG00020010357, ENSOARG00020010406, MGST2, ENSOARG00020019739, HPGDS, ENSOARG00020021007